Pathway: Arachidonic acid metabolism - Perognathus longimembris pacificus (Pacific pocket mouse)
KEGG pathway plop00590
Organism: Perognathus longimembris pacificus (Pacific pocket mouse) (Eukaryotes > Animals > Mammals > Rodents)
Projected from a reference pathway through KEGG orthologs, so not all of it need apply to this organism.
Class: Metabolism > Lipid metabolism

## Reactions
- Phosphatidylcholine <=> Arachidonate. Phosphatidylcholine + H2O <=> 1-Acyl-sn-glycero-3-phosphocholine + Arachidonate (R01317, EC 3.1.1.4). Catalysed by secretory phospholipase A2: 125341073, Pla2g12b (125346445), Pla2g1b (125347972), Pla2g3 (125349297), Pla2g2a (125354232), Pla2g5 (125354233), Pla2g2c (125354234), Pla2g2d (125354236), Pla2g2e (125355640), Pla2g2f (125355642); phospholipase B1, membrane-associated: Plb1 (125356606); cytosolic phospholipase A2: Pla2g4f (125340442), Pla2g4e (125340633), Pla2g4b (125340635), Pla2g4d (125340742), Pla2g4a (125359009), Pla2g4c (125368091); calcium-independent phospholipase A2: Pla2g6 (125347216); HRAS-like suppressor 3: 125362128.
- Arachidonate => Prostaglandin G2. Arachidonate + 2 Oxygen <=> Prostaglandin G2 (R01590, EC 1.14.99.1). Catalysed by prostaglandin-endoperoxide synthase 1: Ptgs1 (125348303); prostaglandin-endoperoxide synthase 2: Ptgs2 (125359010).
- Prostaglandin G2 => Prostaglandin H2. Prostaglandin H2 + Acceptor + H2O <=> Prostaglandin G2 + Reduced acceptor (R00073, EC 1.14.99.1). Catalysed by prostaglandin-endoperoxide synthase 1: Ptgs1; prostaglandin-endoperoxide synthase 2: Ptgs2.
- Prostaglandin F2alpha => 15-Keto-prostaglandin F2alpha. Prostaglandin F2alpha + NAD+ <=> 15-Keto-prostaglandin F2alpha + NADH + H+ (R02683, EC 1.1.1.141). Catalysed by 15-hydroxyprostaglandin dehydrogenase (NAD): Hpgd (125339294).
- Prostaglandin H2 <=> Prostaglandin E2 (R02265, EC 5.3.99.3). Catalysed by microsomal prostaglandin-E synthase 2: Ptges2 (125349516); microsomal prostaglandin-E synthase 1: Ptges (125350317); cytosolic prostaglandin-E synthase: 125343689, Ptges3 (125362624).
- Prostaglandin E2 => (5Z,13E)-11alpha-Hydroxy-9,15-dioxoprost-5,13-dienoate. Prostaglandin E2 + NAD+ <=> (5Z,13E)-11alpha-Hydroxy-9,15-dioxoprost-5,13-dienoate + NADH + H+ (R02580, EC 1.1.1.141). Catalysed by 15-hydroxyprostaglandin dehydrogenase (NAD): Hpgd.
- (5Z,13E)-11alpha-Hydroxy-9,15-dioxoprost-5,13-dienoate => (5Z)-11alpha-Hydroxy-9,15-dioxoprostanoate. (5Z)-11alpha-Hydroxy-9,15-dioxoprostanoate + NAD+ <=> (5Z,13E)-11alpha-Hydroxy-9,15-dioxoprost-5,13-dienoate + NADH + H+ (R04556, EC 1.3.1.48). Catalysed by prostaglandin reductase 3: Ptgr3 (125363777); prostaglandin reductase 1: 125345323, Ptgr1 (125346471); prostaglandin reductase 2: Ptgr2 (125363618).
- (5Z,13E)-11alpha-Hydroxy-9,15-dioxoprost-5,13-dienoate => (5Z)-11alpha-Hydroxy-9,15-dioxoprostanoate. (5Z)-11alpha-Hydroxy-9,15-dioxoprostanoate + NADP+ <=> (5Z,13E)-11alpha-Hydroxy-9,15-dioxoprost-5,13-dienoate + NADPH + H+ (R04557, EC 1.3.1.48). Catalysed by prostaglandin reductase 3: Ptgr3; prostaglandin reductase 1: 125345323, Ptgr1; prostaglandin reductase 2: Ptgr2.
- Prostaglandin E2 => Prostaglandin F2alpha. Prostaglandin F2alpha + NADP+ <=> Prostaglandin E2 + NADPH + H+ (R02581, EC 1.1.1.184, 1.1.1.189). Catalysed by carbonyl reductase 1: 125351471; carbonyl reductase 3: 125351178.
- Prostaglandin H2 <=> Prostaglandin D2 (R02266, EC 5.3.99.2). Catalysed by prostaglandin-H2 D-isomerase: Ptgds (125351590), 125351610; prostaglandin-H2 D-isomerase / glutathione transferase: Hpgds (125341516).
- Prostaglandin D2 => 11-epi-Prostaglandin F2alpha. 11-epi-Prostaglandin F2alpha + NADP+ <=> Prostaglandin D2 + H+ + NADPH (R02799, EC 1.1.1.188). Catalysed by aldo-keto reductase family 1 member C3: 125366785.
- Prostaglandin H2 <=> Prostaglandin I2 (R02267, EC 5.3.99.4). Catalysed by prostacyclin synthase: Ptgis (125353877).
- Prostaglandin H2 <=> Thromboxane A2 (R02268, EC 5.3.99.5). Catalysed by thromboxane-A synthase: Tbxas1 (125347214).
- Prostaglandin H2 => Prostaglandin F2alpha. Thioredoxin + Prostaglandin H2 <=> Thioredoxin disulfide + Prostaglandin F2alpha (R09506, EC 1.11.1.20). Catalysed by prostamide/prostaglandin F2alpha synthase: Prxl2b (125354210).
- Arachidonate => 15(S)-HPETE. Arachidonate + Oxygen <=> 15(S)-HPETE (R01593, EC 1.13.11.33). Catalysed by arachidonate 15-lipoxygenase: 125365834, 125365978; arachidonate 15-lipoxygenase (second type) / 8-lipoxygenase (S-type): Alox15b (125365627).
- 15(S)-HPETE => (15S)-15-Hydroxy-5,8,11-cis-13-trans-eicosatetraenoate. 2 Glutathione + 15(S)-HPETE <=> Glutathione disulfide + (15S)-15-Hydroxy-5,8,11-cis-13-trans-eicosatetraenoate + H2O (R07035, EC 1.11.1.12). Catalysed by phospholipid-hydroperoxide glutathione peroxidase: Gpx4 (125348520).
- 15(S)-HPETE <=> 15H-11,12-EETA (R07042, EC 1.14.14.1). Catalysed by cytochrome P450 family 2 subfamily C: 125342134, 125346230, 125346232, 125346233, 125346234, 125346235, 125346236, 125346238, 125346239, 125346241, 125346243; cytochrome P450 family 2 subfamily J: 125355228, 125355229.
- 15H-11,12-EETA => 11,12,15-THETA. 15H-11,12-EETA + H2O <=> 11,12,15-THETA (R07044, EC 1.14.14.1). Catalysed by cytochrome P450 family 2 subfamily J: 125355228, 125355229.
- 15(S)-HPETE <=> 11H-14,15-EETA (R07043, EC 1.14.14.1). Catalysed by cytochrome P450 family 2 subfamily C: 125342134, 125346230, 125346232, 125346233, 125346234, 125346235, 125346236, 125346238, 125346239, 125346241, 125346243; cytochrome P450 family 2 subfamily J: 125355228, 125355229.
- 11H-14,15-EETA => 11,14,15-THETA. 11H-14,15-EETA + H2O <=> 11,14,15-THETA (R07045, EC 1.14.14.1). Catalysed by cytochrome P450 family 2 subfamily J: 125355228, 125355229.
- Arachidonate => 5(S)-HPETE. Arachidonate + Oxygen <=> 5(S)-HPETE (R01595, EC 1.13.11.34). Catalysed by arachidonate 5-lipoxygenase: Alox5 (125346580).
- 5(S)-HPETE => Leukotriene A4. 5(S)-HPETE <=> Leukotriene A4 + H2O (R03058, EC 1.13.11.34). Catalysed by arachidonate 5-lipoxygenase: Alox5.
- Leukotriene A4 => Leukotriene B4. Leukotriene A4 + H2O <=> Leukotriene B4 (R03057, EC 3.3.2.6). Catalysed by leukotriene-A4 hydrolase: Lta4h (125359942).
- Leukotriene B4 => 12-Keto-leukotriene B4. Leukotriene B4 + NAD+ <=> 12-Keto-leukotriene B4 + H+ + NADH (R03863, EC 1.3.1.48). Catalysed by prostaglandin reductase 3: Ptgr3; prostaglandin reductase 1: 125345323, Ptgr1; prostaglandin reductase 2: Ptgr2.
- Leukotriene B4 => 12-Keto-leukotriene B4. Leukotriene B4 + NADP+ <=> 12-Keto-leukotriene B4 + H+ + NADPH (R03864, EC 1.3.1.48). Catalysed by prostaglandin reductase 3: Ptgr3; prostaglandin reductase 1: 125345323, Ptgr1; prostaglandin reductase 2: Ptgr2.
- Leukotriene A4 => Leukotriene C4. Leukotriene A4 + Glutathione <=> Leukotriene C4 (R03059, EC 4.4.1.20). Catalysed by leukotriene-C4 synthase: Ltc4s (125342035).
- Leukotriene C4 => Leukotriene D4. Leukotriene C4 + H2O <=> Leukotriene D4 + L-Glutamate (R09875, EC 3.4.19.14). Catalysed by gamma-glutamyltranspeptidase / glutathione hydrolase / leukotriene-C4 hydrolase: Ggt5 (125349412), Ggt1 (125349413).
- 5(S)-HPETE => 5(S)-HETE. 2 Glutathione + 5(S)-HPETE <=> Glutathione disulfide + 5(S)-HETE + H2O (R07034, EC 1.11.1.12). Catalysed by phospholipid-hydroperoxide glutathione peroxidase: Gpx4.
- Arachidonate => 12(S)-HPETE. Arachidonate + Oxygen <=> 12(S)-HPETE (R01596, EC 1.13.11.31). Catalysed by arachidonate 12-lipoxygenase: Alox12 (125365503).
- 12(S)-HPETE <=> Hepoxilin A3 (R07039, EC 5.4.4.7). Catalysed by hydroperoxy icosatetraenoate dehydratase/isomerase: Aloxe3 (125365465).
- 12(S)-HPETE <=> Hepoxilin B3 (R07040, EC 5.4.4.7). Catalysed by hydroperoxy icosatetraenoate dehydratase/isomerase: Aloxe3.
- 12(S)-HPETE => 12(S)-HETE. 2 Glutathione + 12(S)-HPETE <=> Glutathione disulfide + 12(S)-HETE + H2O (R13043, EC 1.11.1.12). Catalysed by phospholipid-hydroperoxide glutathione peroxidase: Gpx4.
- 12(S)-HPETE => 12-OxoETE. 12(S)-HPETE <=> 12-OxoETE + H2O (R13045, EC 4.2.1.152). Catalysed by hydroperoxy icosatetraenoate dehydratase/isomerase: Aloxe3.
- Arachidonate => 12(R)-HPETE. Arachidonate + Oxygen <=> 12(R)-HPETE (R07038, EC 1.13.11.-). Catalysed by arachidonate 12-lipoxygenase (R-type): Alox12b (125365601).
- 12(R)-HPETE => 12-OxoETE. 12(R)-HPETE <=> 12-OxoETE + H2O (R13044, EC 4.2.1.152). Catalysed by hydroperoxy icosatetraenoate dehydratase/isomerase: Aloxe3.
- Arachidonate => 20-HETE. Arachidonate + [Reduced NADPH---hemoprotein reductase] + Oxygen <=> 20-HETE + [Oxidized NADPH---hemoprotein reductase] + H2O (R07041, EC 1.14.14.80). Catalysed by long-chain fatty acid omega-monooxygenase: 125341374; long-chain fatty acid omega-monooxygenase: 125355114, 125355115, 125355117, 125355118.
- Arachidonate => 19(S)-HETE. Arachidonate + [Reduced NADPH---hemoprotein reductase] + Oxygen <=> 19(S)-HETE + [Oxidized NADPH---hemoprotein reductase] + H2O (R07046, EC 1.14.14.1, 1.14.14.80, 1.14.14.-). Catalysed by cytochrome P450 family 2 subfamily E1: 125345916, Bet1l (125362239), 125364785; cytochrome P450 family 2 subfamily J: 125355228, 125355229; long-chain fatty acid omega-monooxygenase: 125341374; long-chain fatty acid omega-monooxygenase: 125355114, 125355115, 125355117, 125355118.
- Arachidonate => 14,15-EET. Arachidonate + Oxygen + NADPH + H+ <=> 14,15-EET + NADP+ + H2O (R07048, EC 1.14.14.1). Catalysed by cytochrome P450 family 2 subfamily B: 125338988, 125338999; cytochrome P450 family 2 subfamily C: 125342134, 125346230, 125346232, 125346233, 125346234, 125346235, 125346236, 125346238, 125346239, 125346241, 125346243; cytochrome P450 family 2 subfamily J: 125355228, 125355229.
- 14,15-EET => 14,15-DHET. 14,15-EET + H2O <=> 14,15-DHET (R07108, EC 3.3.2.10). Catalysed by soluble epoxide hydrolase / lipid-phosphate phosphatase: Ephx2 (125339453).
- Arachidonate => 11,12-EET. Arachidonate + Oxygen + NADPH + H+ <=> 11,12-EET + NADP+ + H2O (R07050, EC 1.14.14.1). Catalysed by cytochrome P450 family 2 subfamily B: 125338988, 125338999; cytochrome P450 family 2 subfamily C: 125342134, 125346230, 125346232, 125346233, 125346234, 125346235, 125346236, 125346238, 125346239, 125346241, 125346243; cytochrome P450 family 2 subfamily J: 125355228, 125355229; long-chain fatty acid omega-monooxygenase: 125355114, 125355115, 125355117, 125355118.
- 11,12-EET => 11,12-DHET. 11,12-EET + H2O <=> 11,12-DHET (R07109, EC 3.3.2.10). Catalysed by soluble epoxide hydrolase / lipid-phosphate phosphatase: Ephx2.
- Arachidonate => 8,9-EET. Arachidonate + Oxygen + NADPH + H+ <=> 8,9-EET + NADP+ + H2O (R07051, EC 1.14.14.1). Catalysed by cytochrome P450 family 2 subfamily B: 125338988, 125338999; cytochrome P450 family 2 subfamily C: 125342134, 125346230, 125346232, 125346233, 125346234, 125346235, 125346236, 125346238, 125346239, 125346241, 125346243; cytochrome P450 family 2 subfamily J: 125355228, 125355229.
- 8,9-EET => 8,9-DHET. 8,9-EET + H2O <=> 8,9-DHET (R07110, EC 3.3.2.10). Catalysed by soluble epoxide hydrolase / lipid-phosphate phosphatase: Ephx2.
- Arachidonate => 5,6-EET. Arachidonate + Oxygen + NADPH + H+ <=> 5,6-EET + NADP+ + H2O (R07052, EC 1.14.14.1). Catalysed by cytochrome P450 family 2 subfamily B: 125338988, 125338999; cytochrome P450 family 2 subfamily C: 125342134, 125346230, 125346232, 125346233, 125346234, 125346235, 125346236, 125346238, 125346239, 125346241, 125346243; cytochrome P450 family 2 subfamily J: 125355228, 125355229.
- 5,6-EET => 5,6-DHET. 5,6-EET + H2O <=> 5,6-DHET (R07111, EC 3.3.2.10). Catalysed by soluble epoxide hydrolase / lipid-phosphate phosphatase: Ephx2.
- Arachidonate => 8(S)-HPETE. Arachidonate + Oxygen <=> 8(S)-HPETE (R07053, EC 1.13.11.-). Catalysed by arachidonate 15-lipoxygenase (second type) / 8-lipoxygenase (S-type): Alox15b.
- Arachidonate => 16(R)-HETE. Arachidonate + Oxygen + NADPH + H+ <=> 16(R)-HETE + NADP+ + H2O (R07054, EC 1.14.14.1). Catalysed by cytochrome P450 family 2 subfamily C: 125342134, 125346230, 125346232, 125346233, 125346234, 125346235, 125346236, 125346238, 125346239, 125346241, 125346243.

## Compounds on the reference map, across all species
Phosphatidylcholine; Arachidonate; Prostaglandin H2; Prostaglandin E2; Prostaglandin F2alpha; Prostaglandin D2; Leukotriene A4; Prostaglandin I2; Leukotriene B4; Leukotriene C4; Thromboxane A2; 20-Hydroxyleukotriene E4; 15-OxoETE; (5Z)-11alpha-Hydroxy-9,15-dioxoprostanoate; (5Z,13E)-11alpha-Hydroxy-9,15-dioxoprost-5,13-dienoate; (15S)-15-Hydroxy-5,8,11-cis-13-trans-eicosatetraenoate; (5Z,13E)-9alpha-Hydroxy-11,15-dioxoprosta-5,13-dienoate; 5(S)-HETE; 8(R)-HPETE; (5Z,13E)-6,9alpha-Epoxy-11alpha-hydroxy-15-oxoprosta-5,13-dienoate; 20-OH-Leukotriene B4; 5(S)-HPETE; 12-Keto-leukotriene B4; 20-COOH-Leukotriene B4; Leukotriene D4; Leukotriene E4; Prostaglandin A2; Prostaglandin B2; Prostaglandin C2; Prostaglandin G2; Prostaglandin J2; Delta-12-Prostaglandin J2; 11-epi-Prostaglandin F2alpha; 15-Keto-prostaglandin F2alpha; 6-Keto-prostaglandin F1alpha; 6-Keto-prostaglandin E1; Thromboxane B2; 11-Dehydro-thromboxane B2; 12(S)-HPETE; 15(S)-HPETE; Lipoxin A4; Lipoxin B4; Leukotriene F4; 9,11,15-Trihydroxy-prosta-5,13-dien-1-oic acid; 15-Deoxy-Delta12,14-PGJ2; 5-OxoETE; 20-HETE; 19(S)-HETE; 5,6-EET; 8,9-EET; 11,12-EET; 14,15-EET; 5,6-DHET; 8,9-DHET; 11,12-DHET; 14,15-DHET; 8(S)-HETE; 12(S)-HETE; 16(R)-HETE; 9(S)-HETE; 11(R)-HETE; 15H-11,12-EETA; 11,12,15-THETA; 2,3-Dinor-8-iso prostaglandin F2alpha; 2,3-Dinor-8-iso prostaglandin F1alpha; 12-OxoETE; Hepoxilin A3; Trioxilin A3; Hepoxilin B3; Trioxilin B3; 12(R)-HPETE; 11H-14,15-EETA; 11,14,15-THETA; 5,6-Epoxytetraene; 11(R)-HPETE; 9(S)-HPETE; 12(R)-HETE; 8(S)-HPETE; 8(R)-HETE

## Related pathways
- Linoleic acid metabolism
